# Porphyrin metabolism - Sinorhizobium americanum
KEGG pathway same00860
Organism: Sinorhizobium americanum (Prokaryotes > Bacteria > Alphaproteobacteria > Sinorhizobium)
Genes are placed on KEGG's reference pathway by orthology. The organism may not use every step.
Class: Metabolism > Metabolism of cofactors and vitamins

Porphyrins are a group of chemical compounds with the backbone ring structure consisting of four linked pyrrole units. Metal complexes of porphyrins, as well as those of corrinoids with the one-carbon shorter ring structure, play important biological roles. They include iron-containing heme, magnesium-containing chlorophyll, nickel-containing coenzyme F430 and cobalt-containing cobamide (such as vitamin B12 coenzyme) as shown in this map.

[Cobalamin biosynthesis, aerobic, uroporphyrinogen III => precorrin 2 => cobyrinate a,c-diamide (module M00925, complete in this genome)]
1) Uroporphyrinogen III => Precorrin 2. 2 S-Adenosyl-L-methionine + Uroporphyrinogen III <=> 2 S-Adenosyl-L-homocysteine + Precorrin 2 (R03194, EC 2.1.1.107). Catalysed by uroporphyrin-III C-methyltransferase / precorrin-2 dehydrogenase / sirohydrochlorin ferrochelatase: cysG (SAMCFNEI73_Ch1597), cysG (SAMCFNEI73_pC0727); uroporphyrin-III C-methyltransferase: cobA (SAMCFNEI73_Ch2189).
2) Precorrin 2 => Precorrin 3A. S-Adenosyl-L-methionine + Precorrin 2 <=> S-Adenosyl-L-homocysteine + Precorrin 3A + H+ (R03948, EC 2.1.1.130). Catalysed by precorrin-2/cobalt-factor-2 C20-methyltransferase: cobI (SAMCFNEI73_Ch3351).
3) Precorrin 3A => Precorrin 3B. Precorrin 3A + Oxygen + NADH + H+ <=> Precorrin 3B + NAD+ + H2O (R05217, EC 1.14.13.83). Catalysed by precorrin-3B synthase: cobG (SAMCFNEI73_Ch3353).
4) Precorrin 3B => Precorrin 4. S-Adenosyl-L-methionine + Precorrin 3B <=> S-Adenosyl-L-homocysteine + Precorrin 4 (R05180, EC 2.1.1.131). Catalysed by precorrin-3B C17-methyltransferase / cobalt-factor III methyltransferase: cobJ (SAMCFNEI73_Ch3350).
5) Precorrin 4 => Precorrin 5. S-Adenosyl-L-methionine + Precorrin 4 <=> S-Adenosyl-L-homocysteine + Precorrin 5 (R05181, EC 2.1.1.133). Catalysed by precorrin-4/cobalt-precorrin-4 C11-methyltransferase: cobM (SAMCFNEI73_Ch3347).
6) Precorrin 5 => Precorrin 6X. Precorrin 6X + Acetate + S-Adenosyl-L-homocysteine <=> Precorrin 5 + S-Adenosyl-L-methionine + H2O (R05219, EC 2.1.1.152). Catalysed by precorrin-6A synthase: cobF (SAMCFNEI73_Ch3354).
7) Precorrin 6X => Precorrin 6Y. Precorrin 6Y + NADP+ <=> Precorrin 6X + NADPH + H+ (R05150, EC 1.3.1.54). Catalysed by precorrin-6A/cobalt-precorrin-6A reductase: cobK (SAMCFNEI73_Ch3349).
8) Precorrin 6Y => Precorrin 8X. 2 S-Adenosyl-L-methionine + Precorrin 6Y <=> 2 S-Adenosyl-L-homocysteine + Precorrin 8X + CO2 (R05149, EC 2.1.1.132). Catalysed by precorrin-6B C5,15-methyltransferase / cobalt-precorrin-6B C5,C15-methyltransferase: cobL (SAMCFNEI73_Ch3348).
9) Precorrin 8X <=> Hydrogenobyrinate (R05177, EC 5.4.99.61). Catalysed by precorrin-8X/cobalt-precorrin-8 methylmutase: cobH (SAMCFNEI73_Ch3352).
10) Hydrogenobyrinate => Hydrogenobyrinate a,c diamide. Hydrogenobyrinate + 2 L-Glutamine + 2 ATP + 2 H2O <=> Hydrogenobyrinate a,c diamide + 2 Orthophosphate + 2 L-Glutamate + 2 ADP (R05224, EC 6.3.5.9). Catalysed by cobyrinic acid a,c-diamide synthase: cobB (SAMCFNEI73_Ch2188).
11) Hydrogenobyrinate a,c diamide => Cob(II)yrinate a,c diamide. Hydrogenobyrinate a,c diamide + Cobalt ion + ATP + H2O <=> Cob(II)yrinate a,c diamide + Orthophosphate + ADP + H+ (R05227, EC 6.6.1.2). Catalysed by cobaltochelatase CobN: cobN (SAMCFNEI73_Ch2194); cobaltochelatase CobS: cobS (SAMCFNEI73_Ch3042); cobaltochelatase CobT: cobT (SAMCFNEI73_Ch3041).

[Cobalamin biosynthesis, anaerobic, uroporphyrinogen III => sirohydrochlorin => cobyrinate a,c-diamide (module M00924, partly present)]
1) Uroporphyrinogen III => Precorrin 2. Reaction R03194 (cysG, cobA), as in step 1 of module M00925.
2) Precorrin 2 => Sirohydrochlorin. Precorrin 2 + NAD+ <=> Sirohydrochlorin + NADH + H+ (R03947, EC 1.3.1.76). Catalysed by uroporphyrin-III C-methyltransferase / precorrin-2 dehydrogenase / sirohydrochlorin ferrochelatase: cysG.
3) Sirohydrochlorin => Cobalt-sirohydrochlorin. Reaction R05807. No gene is listed for this step.
4) Cobalt-sirohydrochlorin => Cobalt-factor III. Cobalt-sirohydrochlorin + S-Adenosyl-L-methionine <=> Cobalt-factor III + S-Adenosyl-L-homocysteine (R05808, EC 2.1.1.151). Catalysed by precorrin-2/cobalt-factor-2 C20-methyltransferase: cobI.
5) Cobalt-factor III => Cobalt-precorrin 4. S-Adenosyl-L-methionine + Cobalt-factor III + Reduced acceptor <=> S-Adenosyl-L-homocysteine + Cobalt-precorrin 4 + Acceptor (R11580, EC 2.1.1.272). Catalysed by precorrin-3B C17-methyltransferase / cobalt-factor III methyltransferase: cobJ.
6) Cobalt-precorrin 4 => Cobalt-precorrin 5A. Cobalt-precorrin 4 + S-Adenosyl-L-methionine <=> Cobalt-precorrin 5A + S-Adenosyl-L-homocysteine (R05810, EC 2.1.1.271). Catalysed by precorrin-4/cobalt-precorrin-4 C11-methyltransferase: cobM.
7) Cobalt-precorrin 5A => Cobalt-precorrin 5B. Cobalt-precorrin 5A + H2O <=> Cobalt-precorrin 5B + Acetaldehyde (R07772, EC 3.7.1.12). Catalysed by cobalt-precorrin 5A hydrolase: cobE (SAMCFNEI73_Ch2190).
8) Cobalt-precorrin 5B => Cobalt-precorrin 6. Reaction R07773. No gene is listed for this step.
9) Cobalt-precorrin 6 => Cobalt-dihydro-precorrin 6. Cobalt-precorrin 6 + NADH + H+ <=> Cobalt-dihydro-precorrin 6 + NAD+ (R05812, EC 1.3.1.106). Catalysed by precorrin-6A/cobalt-precorrin-6A reductase: cobK.
10) Cobalt-dihydro-precorrin 6 => Cobalt-precorrin 7. Cobalt-dihydro-precorrin 6 + S-Adenosyl-L-methionine <=> Cobalt-precorrin 7 + S-Adenosyl-L-homocysteine + CO2 (R07774, EC 2.1.1.196). Catalysed by precorrin-6B C5,15-methyltransferase / cobalt-precorrin-6B C5,C15-methyltransferase: cobL.
11) Cobalt-precorrin 7 => Cobalt-precorrin 8. Cobalt-precorrin 7 + S-Adenosyl-L-methionine <=> Cobalt-precorrin 8 + S-Adenosyl-L-homocysteine (R07775, EC 2.1.1.289). Catalysed by precorrin-6B C5,15-methyltransferase / cobalt-precorrin-6B C5,C15-methyltransferase: cobL.
12) Cobalt-precorrin 8 <=> Cobyrinate (R05814, EC 5.4.99.60). Catalysed by precorrin-8X/cobalt-precorrin-8 methylmutase: cobH.
13) Cobyrinate => Cob(II)yrinate a,c diamide. Cobyrinate + 2 L-Glutamine + 2 ATP + 2 H2O <=> Cob(II)yrinate a,c diamide + 2 L-Glutamate + 2 ADP + 2 Orthophosphate (R05815, EC 6.3.5.11). Catalysed by cobyrinic acid a,c-diamide synthase: cobB.

[Heme biosynthesis, plants and bacteria, glutamate => heme (module M00121, partly present)]
1) L-Glutamate => L-Glutamyl-tRNA(Glu). tRNA(Glu) + L-Glutamate + ATP <=> L-Glutamyl-tRNA(Glu) + Diphosphate + AMP (R05578, EC 6.1.1.17). Catalysed by glutamyl-tRNA synthetase: gltX (SAMCFNEI73_Ch3333).
2) L-Glutamyl-tRNA(Glu) => (S)-4-Amino-5-oxopentanoate. Reaction R04109. No gene is listed for this step.
3) (S)-4-Amino-5-oxopentanoate => 5-Aminolevulinate. 5-Aminolevulinate <=> (S)-4-Amino-5-oxopentanoate (R02272, EC 5.4.3.8). Catalysed by glutamate-1-semialdehyde 2,1-aminomutase: SAMCFNEI73_pB0224, hemL (SAMCFNEI73_pC1385).
4) 5-Aminolevulinate => Porphobilinogen. Reaction R00036. No gene is listed for this step.
5) Porphobilinogen => Hydroxymethylbilane. 4 Porphobilinogen + H2O <=> Hydroxymethylbilane + 4 Ammonia (R00084, EC 2.5.1.61). Catalysed by hydroxymethylbilane synthase: hemC (SAMCFNEI73_Ch3514).
6) Hydroxymethylbilane => Uroporphyrinogen III. Hydroxymethylbilane <=> Uroporphyrinogen III + H2O (R03165, EC 4.2.1.75). Catalysed by uroporphyrinogen-III synthase: hemD (SAMCFNEI73_Ch3515).
7) Uroporphyrinogen III => Coproporphyrinogen III. Uroporphyrinogen III <=> Coproporphyrinogen III + 4 CO2 (R03197, EC 4.1.1.37). Catalysed by uroporphyrinogen decarboxylase: hemE (SAMCFNEI73_Ch3728).
8) Coproporphyrinogen III => Protoporphyrinogen IX. Coproporphyrinogen III + Oxygen <=> Protoporphyrinogen IX + 2 CO2 + 2 H2O (R03220, EC 1.3.3.3). Catalysed by coproporphyrinogen III oxidase: hemF (SAMCFNEI73_Ch2058). Alternatively: Coproporphyrinogen III + 2 S-Adenosyl-L-methionine <=> Protoporphyrinogen IX + 2 CO2 + 2 L-Methionine + 2 5'-Deoxyadenosine (R06895, EC 1.3.98.3). Catalysed by oxygen-independent coproporphyrinogen III oxidase: hemN (SAMCFNEI73_Ch1316), hemN (SAMCFNEI73_pB0353), hemN (SAMCFNEI73_pB0399).
9) Protoporphyrinogen IX => Protoporphyrin. Protoporphyrinogen IX + 3 Acceptor <=> Protoporphyrin + 3 Reduced acceptor (R12605, EC 1.3.99.-). Catalysed by protoporphyrinogen IX oxidase: SAMCFNEI73_Ch3727.
10) Protoporphyrin => Heme. Protoporphyrin + Fe2+ <=> Heme + 2 H+ (R00310, EC 4.98.1.1). Catalysed by protoporphyrin/coproporphyrin ferrochelatase: hemH (SAMCFNEI73_Ch3226).

[Cobalamin biosynthesis, cobyrinate a,c-diamide => cobalamin (module M00122, partly present)]
1) Cob(II)yrinate a,c diamide => Adenosyl cobyrinate a,c diamide. 2 ATP + 2 Cob(II)yrinate a,c diamide + [Reduced NADPH---hemoprotein reductase] <=> 2 Triphosphate + 2 Adenosyl cobyrinate a,c diamide + [Oxidized NADPH---hemoprotein reductase] (R12184, EC 2.5.1.17). Catalysed by cob(I)alamin adenosyltransferase: cobO (SAMCFNEI73_Ch3012); cob(I)alamin adenosyltransferase: cobO (SAMCFNEI73_Ch2193).
2) Adenosyl cobyrinate a,c diamide => Adenosyl cobyrinate hexaamide. Adenosyl cobyrinate a,c diamide + 4 L-Glutamine + 4 ATP + 4 H2O <=> Adenosyl cobyrinate hexaamide + 4 L-Glutamate + 4 Orthophosphate + 4 ADP (R05225, EC 6.3.5.10). Catalysed by adenosylcobyric acid synthase: cobQ (SAMCFNEI73_Ch2200).
3) Adenosyl cobyrinate hexaamide => Adenosyl cobinamide. ATP + Adenosyl cobyrinate hexaamide + (R)-1-Aminopropan-2-ol <=> ADP + Orthophosphate + Adenosyl cobinamide (R07302, EC 6.3.1.10). Catalysed by cobalamin biosynthesis protein CobC: cobC (SAMCFNEI73_Ch2187); adenosylcobinamide-phosphate synthase: cobD (SAMCFNEI73_Ch2186).
4) Adenosyl cobinamide => Adenosyl cobinamide phosphate. Adenosyl cobinamide + ATP <=> Adenosyl cobinamide phosphate + ADP (R05221, EC 2.7.1.156). Catalysed by adenosylcobinamide kinase / adenosylcobinamide-phosphate guanylyltransferase: cobP (SAMCFNEI73_Ch2196). Alternatively: Adenosyl cobinamide + GTP <=> Adenosyl cobinamide phosphate + GDP (R06558, EC 2.7.1.156). Catalysed by adenosylcobinamide kinase / adenosylcobinamide-phosphate guanylyltransferase: cobP.
  Alternative to steps 3-4: Adenosyl cobyrinate hexaamide => Adenosyl cobinamide phosphate. Adenosyl cobyrinate hexaamide + D-1-Aminopropan-2-ol O-phosphate + ATP <=> Adenosyl cobinamide phosphate + ADP + Orthophosphate (R06529, EC 6.3.1.10). Catalysed by cobalamin biosynthesis protein CobC: cobC; adenosylcobinamide-phosphate synthase: cobD.
5) Adenosyl cobinamide phosphate => Adenosine-GDP-cobinamide. Adenosyl cobinamide phosphate + GTP <=> Adenosine-GDP-cobinamide + Diphosphate (R05222, EC 2.7.7.62). Catalysed by adenosylcobinamide kinase / adenosylcobinamide-phosphate guanylyltransferase: cobP.
6) New starting compound: Dimethylbenzimidazole => N1-(5-Phospho-alpha-D-ribosyl)-5,6-dimethylbenzimidazole. Nicotinate D-ribonucleotide + Dimethylbenzimidazole <=> Nicotinate + N1-(5-Phospho-alpha-D-ribosyl)-5,6-dimethylbenzimidazole + H+ (R04148, EC 2.4.2.21). Catalysed by nicotinate-nucleotide--dimethylbenzimidazole phosphoribosyltransferase: cobT (SAMCFNEI73_Ch2111).
7) N1-(5-Phospho-alpha-D-ribosyl)-5,6-dimethylbenzimidazole => alpha-Ribazole. Reaction R04594. No gene is listed for this step.
8) Adenosine-GDP-cobinamide + alpha-Ribazole => Cobamide coenzyme. Cobamide coenzyme + GMP <=> Adenosine-GDP-cobinamide + alpha-Ribazole (R05223, EC 2.7.8.26). Catalysed by adenosylcobinamide-GDP ribazoletransferase: cobV (SAMCFNEI73_Ch2112).

[Further reactions]
  Coproporphyrin III => Fe-coproporphyrin III. Fe-coproporphyrin III + 2 H+ <=> Coproporphyrin III + Fe2+ (R11329, EC 4.99.1.9). Catalysed by protoporphyrin/coproporphyrin ferrochelatase: hemH.
  Glycine => 5-Aminolevulinate. Succinyl-CoA + Glycine <=> 5-Aminolevulinate + CoA + CO2 (R00830, EC 2.3.1.37). Catalysed by 5-aminolevulinate synthase: hemA (SAMCFNEI73_Ch3434).
  Sirohydrochlorin => Siroheme. Siroheme + 2 H+ <=> Fe2+ + Sirohydrochlorin (R02864, EC 4.99.1.4). Catalysed by uroporphyrin-III C-methyltransferase / precorrin-2 dehydrogenase / sirohydrochlorin ferrochelatase: cysG.
  Cob(II)yrinate a,c diamide => Cob(I)yrinate a,c diamide. 2 Cob(II)yrinate a,c diamide + Reduced FMN <=> 2 Cob(I)yrinate a,c diamide + FMN + 2 H+ (R05218, EC 1.16.8.-). Catalysed by cob(II)yrinic acid a,c-diamide reductase: SAMCFNEI73_Ch1909.
  Cob(I)yrinate a,c diamide => Adenosyl cobyrinate a,c diamide. Cob(I)yrinate a,c diamide + ATP <=> Adenosyl cobyrinate a,c diamide + Triphosphate (R05220, EC 2.5.1.17). Catalysed by cob(I)alamin adenosyltransferase: cobO; cob(I)alamin adenosyltransferase: cobO.
  Uroporphyrinogen I => Coproporphyrinogen I. Uroporphyrinogen I <=> Coproporphyrinogen I + 4 CO2 (R04972, EC 4.1.1.37). Catalysed by uroporphyrinogen decarboxylase: hemE.
  Fe2+ => Fe3+. Oxygen + 4 Fe2+ + 4 H+ <=> 4 Fe3+ + 2 H2O (R00078, EC 1.16.3.1). Catalysed by bacterioferritin: bfr (SAMCFNEI73_Ch3552).
  Heme => Heme O. Heme + H2O + trans,trans-Farnesyl diphosphate <=> Heme O + Diphosphate (R07411, EC 2.5.1.141). Catalysed by heme o synthase: ctaB (SAMCFNEI73_Ch0957).
  Heme O => Heme A. Heme O + H2O + 2 Acceptor <=> Heme A + 2 Reduced acceptor (R07412, EC 1.17.99.9). Catalysed by heme a synthase: ctaA (SAMCFNEI73_Ch1349).
  Heme => Biliverdin-IX-delta + Fe2+. Heme + 3 Reduced acceptor + 3 Oxygen <=> Biliverdin-IX-delta + CO + Fe2+ + 3 Acceptor + 3 H2O (R11816, EC 1.14.99.58). Catalysed by heme oxygenase (biliverdin-IX-beta and delta-forming): SAMCFNEI73_Ch2701.
  Heme => Biliverdin-IX-beta + Fe2+. Heme + 3 Reduced acceptor + 3 Oxygen <=> Biliverdin-IX-beta + CO + Fe2+ + 3 Acceptor + 3 H2O (R11817, EC 1.14.99.58). Catalysed by heme oxygenase (biliverdin-IX-beta and delta-forming): SAMCFNEI73_Ch2701.
  Cob(I)alamin => Cobamide coenzyme. ATP + Cob(I)alamin <=> Triphosphate + Cobamide coenzyme (R01492, EC 2.5.1.17). Catalysed by cob(I)alamin adenosyltransferase: cobO; cob(I)alamin adenosyltransferase: cobO.
  Cobinamide => Adenosyl cobinamide. ATP + Cobinamide <=> Triphosphate + Adenosyl cobinamide (R07268, EC 2.5.1.17). Catalysed by cob(I)alamin adenosyltransferase: cobO; cob(I)alamin adenosyltransferase: cobO.

[Compounds on the reference map, across all species]
L-Glutamate; Heme; Glycine; L-Threonine; Cobamide coenzyme; 5-Aminolevulinate; Bilirubin; Biliverdin; Cytochrome c; Cob(II)alamin; Siroheme; Cob(I)alamin; Porphobilinogen; Aquacob(III)alamin; Hydroxymethylbilane; Uroporphyrinogen III; Protoporphyrinogen IX; Hemoglobin; Chlorophyllide; Protoporphyrin; Precorrin 2; Uroporphyrin III; 4,5-Dioxopentanoate; Cyanocobalamin; Protochlorophyllide; L-Glutamyl-tRNA(Glu); Transferrin[Fe(II)]2; Dimethylbenzimidazole; Transferrin[Fe(III)]2; (R)-1-Aminopropan-2-ol; Coproporphyrinogen III; Aminoimidazole ribotide; Magnesium protoporphyrin; (S)-4-Amino-5-oxopentanoate; D-1-Aminopropan-2-ol O-phosphate; Magnesium protoporphyrin monomethyl ester; N1-(5-Phospho-alpha-D-ribosyl)-5,6-dimethylbenzimidazole; Chlorophyll a; Chlorophyll b; Uroporphyrinogen I; Uroporphyrin I; Coproporphyrinogen I; Coproporphyrin I; Coproporphyrin III; Precorrin 3A; Cobyrinate; Cobinamide; alpha-Ribazole; Coenzyme F430; Sirohydrochlorin; Apoferritin; Apotransferrin; Oxyhemoglobin; Myoglobin; Cytochrome a; Catalase; Peroxidase; (3Z)-Phycocyanobilin; Bilirubin beta-diglucuronide; L-Urobilinogen; I-Urobilinogen; D-Urobilinogen; L-Urobilin; Urobilin; D-Urobilin; Pheophytin a; Bacteriopheophytin; (3Z)-Phycoerythrobilin; (3Z)-Phytochromobilin; Precorrin 6Y; Precorrin 6X; Hydrogenobyrinate; Precorrin 3B; Precorrin 4; Precorrin 8X; Precorrin 5; Hydrogenobyrinate a,c diamide; Cob(II)yrinate a,c diamide; Cob(I)yrinate a,c diamide; Adenosyl cobyrinate a,c diamide; Adenosyl cobyrinate hexaamide; Adenosyl cobinamide; Adenosyl cobinamide phosphate; Adenosine-GDP-cobinamide; Bacteriochlorophyll a; Bacteriochlorophyll b; Cobalt-sirohydrochlorin; Cobalt-precorrin 4; Cobalt-precorrin 6; Cobalt-dihydro-precorrin 6; Cobalt-precorrin 8; 15,16-Dihydrobiliverdin; 13(1)-Hydroxy-magnesium-protoporphyrin IX 13-monomethyl ester; 13(1)-Oxo-magnesium-protoporphyrin IX 13-monomethyl ester; Divinylprotochlorophyllide; Divinyl chlorophyllide a; Divinylchlorophyll a; Zn-Bacteriochlorophyll a; L-Threonine O-3-phosphate; Fe2+; Fe3+; Heme A; Heme O; Cobalt-precorrin 5A; Cobalt-precorrin 5B; Cobalt-precorrin 7; 7(1)-Hydroxychlorophyllide a; Chlorophyllide b; Cobalt-factor III; Pheophorbide a; Red chlorophyll catabolite; Pyropheophorbide a; Primary fluorescent chlorophyll catabolite; 7(1)-Hydroxychlorophyll a; 3-Vinylbacteriochlorophyllide a; 3-Hydroxyethylbacteriochlorophyllide a; 3-Hydroxyethylchlorophyllide a; Bacteriochlorophyllide a; Bacteriochlorophyllide b; 8-Ethyl-12-methyl-3-vinylbacteriochlorophyllide d; Bacteriochlorophyllide d; Bacteriochlorophyllide c; Bacteriochlorophyll d; Bacteriochlorophyll c; Ferritin; 5-Oxo-delta-bilirubin; Geranylgeranyl bacteriochlorophyllide a; Fe-coproporphyrin III; 8,12-Diethyl-3-vinylbacteriochlorophyllide d; 12-Ethyl-8-propyl-3-vinylbacteriochlorophyllide d; 12-Ethyl-8-isobutyl-3-vinylbacteriochlorophyllide d; 8-Ethyl-12-methylbacteriochlorophyllide d; 8,12-Diethylbacteriochlorophyllide d; 12-Ethyl-8-propylbacteriochlorophyllide d; 12-Ethyl-8-isobutylbacteriochlorophyllide d; Geranylgeranyl bacteriochlorophyllide b; Nickel-sirohydrochlorin; Nickel-sirohydrochlorin a,c-diamide; 15,17(3)-Seco-F430-17(3)-acid; Bacteriochlorophyllide e; Biliverdin-IX-delta; Biliverdin-IX-beta; 5-Hydroxybenzimidazole; 12,18-Didecarboxysiroheme; Dihydro-heme d1; Heme d1; 5-Methoxybenzimidazole; 5-Methoxy-6-methylbenzimidazole

[Modules complete in this genome]
  Cobalamin biosynthesis, aerobic, uroporphyrinogen III => precorrin 2 => cobyrinate a,c-diamide (M00925)

[Related pathways]
  Purine metabolism; Alanine, aspartate and glutamate metabolism; Glycine, serine and threonine metabolism; Riboflavin metabolism
